7,8-dihydroneopterin triphosphate biosynthesis in Mesorhizobium tianshanense

Class: Cofactor biosynthesis. Proteins placed by automatic annotation (unreviewed entries).

Sub-pathway: 7,8-dihydroneopterin triphosphate from GTP
Step 1 of 1: GTP cyclohydrolase I (EC 3.5.4.16). Genes: folE (IQ26_00317, A0A562PDS6)
  GTP + H2O = 7,8-dihydroneopterin 3'-triphosphate + formate + H(+) [RHEA:17473]
